Histidine metabolism in Staphylococcus roterodami
Subsystem of 2699836.3 (emmamglass/ProbioticsAndWomensHealth), a genome-scale metabolic model of Staphylococcus roterodami. It holds 15 reactions and 17 genes.
The model file names no subsystems; reactions are grouped by the subsystem or pathway that their identifiers have in BiGG, VMH, KEGG or MetaCyc, so a group may be only a fragment of its pathway.
The model names genes by KEGG entries, such as sau:SA0162. These are probably homologs, not this organism's own genes.

1. Imidazole acetaldehyde:NAD+ oxidoreductase, EC 1.2.1.3
   Imidazole acetaldehyde + H2O + NAD <-> 4-Imidazoleacetate + NADH + 2 H+  (cytosol)
   Genes: sau:SA0162 or suh:SAMSHR1132_17650 or suh:SAMSHR1132_19450

2. Phosphoribosyladenosine Triphosphate:Pyrophosphate Phosphoribosyltransferase, EC 2.4.2.17
   ATP + PRPP -> Phosphoribosyl-ATP + PPi + H+  (cytosol)
   Genes: sauc:CA347_2759

3. Phosphoribosyl-Atp Pyrophosphatase, EC 3.6.1.31
   H2O + Phosphoribosyl-ATP -> Phosphoribosyl-AMP + PPi + 2 H+  (cytosol)
   Genes: suj:SAA6159_02569

4. 1-(5-phospho-D-ribosyl)-AMP 1,6-hydrolase, EC 3.5.4.19
   H2O + Phosphoribosyl-AMP <-> phosphoribosylformiminoaicar-phosphate  (cytosol)
   Genes: suj:SAA6159_02569

5. 1-(5-Phosphoribosyl)-5-[(5-Phosphoribosylamino)Methylideneamino]Imidazole-4-Carboxamide Ketol-Isomerase, EC 5.3.1.16
   phosphoribosylformiminoaicar-phosphate <-> phosphoribulosylformimino-AICAR-phosphate  (cytosol)
   Genes: sar:SAR2756

6. GLUTAMIDOTRANS-RXN, EC 2.4.2.-, 4.1.3.-, 4.3.2.10
   phosphoribulosylformimino-AICAR-phosphate + L-Glutamine -> D-erythro-imidazol-glycerol-phosphate + AICAR + L-Glutamate + H+  (cytosol)
   Genes: sux:SAEMRSA15_25790 or sau:SA2467

7. N-Formimino-L-glutamate formiminohydrolase, EC 3.5.3.8
   Formamide + L-Glutamate -> N-Formimino-L-glutamate + H2O  (cytosol)
   Genes: suh:SAMSHR1132_21590

8. 5-Amino-2-oxopentanoate:2-oxoglutarate aminotransferase, EC 2.6.1.9
   imidazole acetol-phosphate + L-Glutamate <-> L-histidinol-phosphate + 2-Oxoglutarate  (cytosol)
   Genes: sud:ST398NM01_2728 or suh:SAMSHR1132_06690

9. HISTIDPHOS-RXN, EC 3.1.3.15
   H2O + L-histidinol-phosphate -> L-Histidinol + Phosphate  (cytosol)
   Genes: dms:E8L03_09040

10. Histidinol dehydrogenase, EC 1.1.1.23
   NAD + L-Histidinol <-> NADH + H+ + L-Histidinal  (cytosol)
   Genes: saa:SAUSA300_2611

11. Histidinal dehydrogenase, EC 1.1.1.23
   L-Histidinal + H2O + NAD <-> NADH + 2 H+ + L-Histidine  (cytosol)
   Genes: saa:SAUSA300_2611

12. L-Histidine Ammonia-Lyase (Urocanate-Forming), EC 4.3.1.3
   L-Histidine -> Urocanate + NH3  (cytosol)
   Genes: suj:SAA6159_00008

13. 4,5-Dihydro-4-oxo-5-imidazolepropanoate hydro-lyase, EC 4.2.1.49
   4-Imidazolone-5-propanoate <-> H2O + Urocanate  (cytosol)
   Genes: suh:SAMSHR1132_21560

14. D-erythro-1-(Imidazol-4-yl)glycerol 3-phosphate hydro-lyase, EC 4.2.1.19
   D-erythro-imidazol-glycerol-phosphate -> H2O + imidazole acetol-phosphate  (cytosol)
   Genes: sau:SA2468

15. 4-imidazolone-5-propanoate amidohydrolase, EC 3.5.2.7
   H2O + 4-Imidazolone-5-propanoate -> N-Formimino-L-glutamate  (cytosol)
   Genes: suh:SAMSHR1132_21550

Genes: sau:SA0162, suh:SAMSHR1132_17650, suh:SAMSHR1132_19450, suj:SAA6159_00008, suh:SAMSHR1132_21590, sud:ST398NM01_2728, suh:SAMSHR1132_06690, sux:SAEMRSA15_25790, sau:SA2467, sauc:CA347_2759, dms:E8L03_09040, saa:SAUSA300_2611, suj:SAA6159_02569, suh:SAMSHR1132_21560, sar:SAR2756, suh:SAMSHR1132_21550, sau:SA2468